Organism: Lysobacter enzymogenes M497-1, genome GCF_002355975.1 (Gammaproteobacteria); 11 of 12 orthologous groups of one pathway present.

- MetL1, Aspartate kinase (COG0527; EC 2.7.2.4): LEN_RS06875 (WP_232518437.1, 866 aa), LEN_RS20350 (WP_096380410.1, 853 aa)
  L-aspartate + ATP = 4-phospho-L-aspartate + ADP
- Asd, Aspartate-semialdehyde dehydrogenase (COG0136; EC 1.2.1.11): LEN_RS14295 (WP_096378855.1, 340 aa)
  L-aspartate 4-semialdehyde + phosphate + NADP(+) = 4-phospho-L-aspartate + NADPH + H(+)
- DapA, 4-hydroxy-tetrahydrodipicolinate synthase (COG0329; EC 4.3.3.7): LEN_RS02955 (WP_096376596.1, 301 aa), LEN_RS05690 (WP_096377011.1, 303 aa), LEN_RS09245 (WP_096377533.1, 301 aa)
  L-aspartate 4-semialdehyde + pyruvate = (2S,4S)-4-hydroxy-2,3,4,5-tetrahydrodipicolinate + H2O + H(+)
- DapB, 4-hydroxy-tetrahydrodipicolinate reductase (COG0289; EC 1.17.1.8): LEN_RS13860 (WP_096378791.1, 245 aa)
  (1) (S)-2,3,4,5-tetrahydrodipicolinate + NAD(+) + H2O = (2S,4S)-4-hydroxy-2,3,4,5-tetrahydrodipicolinate + NADH + H(+). (2) (S)-2,3,4,5-tetrahydrodipicolinate + NADP(+) + H2O = (2S,4S)-4-hydroxy-2,3,4,5-tetrahydrodipicolinate + NADPH + H(+)
- DapD, Tetrahydrodipicolinate N-succinyltransferase (COG2171; EC 2.3.1.117): LEN_RS08620 (WP_232518510.1, 332 aa)
  (S)-2,3,4,5-tetrahydrodipicolinate + succinyl-CoA + H2O = (S)-2-succinylamino-6-oxoheptanedioate + CoA
- AbgB, N-acetyldiaminopimelate deacetylase (COG1473; EC 3.5.1.47): LEN_RS00745 (WP_096376263.1, 444 aa), LEN_RS00750 (WP_096376264.1, 446 aa)
  N-acetyl-(2S,6S)-2,6-diaminopimelate + H2O = (2S,6S)-2,6-diaminopimelate + acetate
- DapF, Diaminopimelate epimerase (COG0253; EC 5.1.1.7): LEN_RS03300 (WP_096376650.1, 286 aa)
  (2S,6S)-2,6-diaminopimelate = meso-2,6-diaminopimelate
- LysA, Diaminopimelate decarboxylase (COG0019; EC 4.1.1.20): LEN_RS06875 (WP_232518437.1, 866 aa)
  meso-2,6-diaminopimelate + H(+) = L-lysine + CO2
- ARO8, 2-aminoadipate aminotransferase (COG1167; EC 2.6.1.39): LEN_RS02755 (WP_096376570.1, 473 aa), LEN_RS02880 (WP_096376586.1, 496 aa), LEN_RS06320 (WP_096377109.1, 486 aa), LEN_RS22345 (WP_096383795.1, 490 aa), LEN_RS22655 (WP_096381905.1, 472 aa)
  L-2-aminoadipate + 2-oxoglutarate = 2-oxoadipate + L-glutamate
- LysX, LysW-2-aminoadipate ligase (COG0189; EC 6.3.2.43): LEN_RS04735 (WP_096376869.1, 302 aa), LEN_RS05815 (WP_096377032.1, 320 aa), LEN_RS07635 (WP_096377273.1, 373 aa), LEN_RS19210 (WP_096379831.1, 302 aa), LEN_RS23975 (WP_232518370.1, 324 aa)
  [amino-group carrier protein]-C-terminal-L-glutamate + L-2-aminoadipate + ATP = [amino-group carrier protein]-C-terminal-N-(1,4-dicarboxybutan-1-yl)-L-glutamine + ADP + phosphate + H(+)
- Lys2b, 2-aminoadipate reductase (COG3320; EC 1.2.1.31): LEN_RS10075 (WP_096377656.1, 667 aa), LEN_RS10265 (WP_172437199.1, 1532 aa), LEN_RS10275 (WP_096377692.1, 3159 aa)
  (1) (S)-2-amino-6-oxohexanoate + NADP(+) + H2O = L-2-aminoadipate + NADPH + 2 H(+). (2) (S)-2-amino-6-oxohexanoate + NAD(+) + H2O = L-2-aminoadipate + NADH + 2 H(+)
Not found in this genome: Saccharopine reductase (COG1748)

Pathway or system: Lysine biosynthesis.
